Organism: Homo sapiens
Evidence: text mining, prediction, high-throughput screens or automatic expansion of pathway diagrams; not curated as such by hand

Text-mined or predicted regulation:
Transcription factors without a cited paper, each regulates transcription of [this gene product]: BMAL1, BRF2, DUX4, EPAS1, HES1, HOXA9, MEIS1, NR1H3, NR5A2, OVOL2, POU2F1, PPARG, SNAPC4, SOX11, TERF2, ZNF644 [ReMap, DoRothEA confidence D]; CTCF, EGR1, ESR1, FOS, FOXP1, HNF4A, PRDM14, SOX2, TAL1, ZNF263 [PAZAR, DoRothEA confidence D]

Intercellular roles and location: intracellular

Target: ANKRD26P1
Identifier: Q6NSI1
Protein name: Putative ankyrin repeat domain-containing protein 26-like protein